Teichoic acid biosynthesis - Staphylococcus taiwanensis
KEGG pathway stas00552
Organism: Staphylococcus taiwanensis (Prokaryotes > Bacteria > Bacilli > Staphylococcus)
Projected from a reference pathway through KEGG orthologs, so not all of it need apply to this organism.
Class: Metabolism > Glycan biosynthesis and metabolism

[Reactions]
  di-trans,poly-cis-Undecaprenyl diphosphate => di-trans,poly-cis-Undecaprenyl phosphate. di-trans,poly-cis-Undecaprenyl diphosphate + H2O <=> di-trans,poly-cis-Undecaprenyl phosphate + Orthophosphate (R05627, EC 3.6.1.27). Catalysed by undecaprenyl-diphosphatase: HYI43_10245.
  UDP-N-acetyl-D-glucosamine + di-trans,poly-cis-Undecaprenyl phosphate => beta-GlcNAc-P-undecaprenol. UDP-N-acetyl-D-glucosamine + di-trans,poly-cis-Undecaprenyl phosphate <=> UDP + beta-GlcNAc-P-undecaprenol (R12808). Catalysed by lipoteichoic acid polyisoprenyl-phosphate beta-N-acetylglucosaminyltransferase: HYI43_10145.
  beta-GlcNAc-P-undecaprenol + Polyglycerolphosphate lipoteichoic acid => (DAG)1 (Glc)2 (GlcNAc)1 (Gro)2 (*)1 (P)2. n beta-GlcNAc-P-undecaprenol + Polyglycerolphosphate lipoteichoic acid <=> n di-trans,poly-cis-Undecaprenyl phosphate + G13185 (R12811). Catalysed by lipoteichoic acid glycosylation protein: HYI43_07755, HYI43_07760.
  D-Alanine + (DAG)1 (Glc)2 (GlcNAc)1 (Gro)2 (*)1 (P)2 => (Ala)1 (DAG)1 (Glc)2 (GlcNAc)1 (Gro)2 (*)1 (P)2. ATP + D-Alanine + G13185 <=> AMP + Diphosphate + G13186 (R12812, EC 6.1.1.13). Catalysed by D-alanine--poly(phosphoribitol) ligase subunit 1: HYI43_09460; membrane protein involved in D-alanine export: dltB (HYI43_09455); D-alanine transfer protein: dltD (HYI43_09445); D-alanine--poly(phosphoribitol) ligase subunit 2: dltC (HYI43_09450).
  D-Alanine + (DAG)1 (Gal)2 (Glc)1 (Gro)2 (*)1 (P)2 => (Ala)1 (DAG)1 (Gal)2 (Glc)1 (Gro)2 (*)1 (P)2. ATP + D-Alanine + G13192 <=> AMP + Diphosphate + G13193 (R12904, EC 6.1.1.13). Catalysed by D-alanine--poly(phosphoribitol) ligase subunit 1: HYI43_09460; membrane protein involved in D-alanine export: dltB; D-alanine transfer protein: dltD; D-alanine--poly(phosphoribitol) ligase subunit 2: dltC.
  UDP-N-acetyl-D-glucosamine + di-trans,poly-cis-Undecaprenyl phosphate => N-Acetyl-alpha-D-glucosaminyl-diphospho-ditrans,octacis-undecaprenol. UDP-N-acetyl-D-glucosamine + di-trans,poly-cis-Undecaprenyl phosphate <=> N-Acetyl-alpha-D-glucosaminyl-diphospho-ditrans,octacis-undecaprenol + UMP (R12859, EC 2.7.8.33). Catalysed by UDP-GlcNAc:undecaprenyl-phosphate/decaprenyl-phosphate GlcNAc-1-phosphate transferase: HYI43_09925.
  N-Acetyl-alpha-D-glucosaminyl-diphospho-ditrans,octacis-undecaprenol + UDP-N-acetyl-D-mannosamine => N-Acetyl-beta-D-mannosaminyl-(1->4)-N-acetyl-alpha-D-glucosaminyl-diphospho-ditrans,octacis-undecaprenol. UDP-N-acetyl-D-mannosamine + N-Acetyl-alpha-D-glucosaminyl-diphospho-ditrans,octacis-undecaprenol <=> N-Acetyl-beta-D-mannosaminyl-(1->4)-N-acetyl-alpha-D-glucosaminyl-diphospho-ditrans,octacis-undecaprenol + UDP (R06129, EC 2.4.1.187). Catalysed by N-acetylglucosaminyldiphosphoundecaprenol N-acetyl-beta-D-mannosaminyltransferase: HYI43_10495.
  N-Acetyl-beta-D-mannosaminyl-(1->4)-N-acetyl-alpha-D-glucosaminyl-diphospho-ditrans,octacis-undecaprenol + CDP-glycerol => 4-O-[(2R)-1-Glycerophospho]-N-acetyl-beta-D-mannosaminyl-(1->4)-N-acetyl-alpha-D-glucosaminyl-diphospho-ditrans,octacis-undecaprenol. CDP-glycerol + N-Acetyl-beta-D-mannosaminyl-(1->4)-N-acetyl-alpha-D-glucosaminyl-diphospho-ditrans,octacis-undecaprenol <=> CMP + 4-O-[(2R)-1-Glycerophospho]-N-acetyl-beta-D-mannosaminyl-(1->4)-N-acetyl-alpha-D-glucosaminyl-diphospho-ditrans,octacis-undecaprenol (R12860, EC 2.7.8.44). Catalysed by teichoic acid glycerol-phosphate primase: HYI43_10470.
  CDP-glycerol + 4-O-[(2R)-1-Glycerophospho]-N-acetyl-beta-D-mannosaminyl-(1->4)-N-acetyl-alpha-D-glucosaminyl-diphospho-ditrans,octacis-undecaprenol => PolyGroP-WTA. n CDP-glycerol + 4-O-[(2R)-1-Glycerophospho]-N-acetyl-beta-D-mannosaminyl-(1->4)-N-acetyl-alpha-D-glucosaminyl-diphospho-ditrans,octacis-undecaprenol <=> n CMP + PolyGroP-WTA (R12861, EC 2.7.8.12). Catalysed by CDP-glycerol glycerophosphotransferase: HYI43_00935, HYI43_10440.
  D-Alanine + alpha-Glycosylated WTA => (Ala)1 (Glc)1 (GlcNAc)1 (Gro)2 (ManNAc)1 (*)1 (P)2 (PP-Und)1. ATP + D-Alanine + alpha-Glycosylated WTA <=> AMP + Diphosphate + G13180 (R12863, EC 6.1.1.13). Catalysed by D-alanine--poly(phosphoribitol) ligase subunit 1: HYI43_09460; membrane protein involved in D-alanine export: dltB; D-alanine transfer protein: dltD; D-alanine--poly(phosphoribitol) ligase subunit 2: dltC.
  D-Alanine + beta-Glycosylated WTA => (Ala)1 (Glc)1 (GlcNAc)1 (Gro)1 (ManNAc)1 (Rib-ol)2 (*)1 (P)3 (PP-Und)1. ATP + D-Alanine + beta-Glycosylated WTA <=> AMP + Diphosphate + G13171 (R12867, EC 6.1.1.13). Catalysed by D-alanine--poly(phosphoribitol) ligase subunit 1: HYI43_09460; membrane protein involved in D-alanine export: dltB; D-alanine transfer protein: dltD; D-alanine--poly(phosphoribitol) ligase subunit 2: dltC.
  D-Alanine + alpha-O-GlcNAcylated WTA => (Ala)1 (GlcNAc)2 (Gro)2 (ManNAc)1 (Rib-ol)1 (*)1 (P)3 (PP-Und)1. ATP + D-Alanine + alpha-O-GlcNAcylated WTA <=> AMP + Diphosphate + G13175 (R12871, EC 6.1.1.13). Catalysed by D-alanine--poly(phosphoribitol) ligase subunit 1: HYI43_09460; membrane protein involved in D-alanine export: dltB; D-alanine transfer protein: dltD; D-alanine--poly(phosphoribitol) ligase subunit 2: dltC.
  D-Alanine + beta-O-GlcNAcylated WTA => (Ala)1 (GlcNAc)2 (Gro)2 (ManNAc)1 (Rib-ol)1 (*)1 (P)3 (PP-Und)1. ATP + D-Alanine + beta-O-GlcNAcylated WTA <=> AMP + Diphosphate + G13177 (R12873, EC 6.1.1.13). Catalysed by D-alanine--poly(phosphoribitol) ligase subunit 1: HYI43_09460; membrane protein involved in D-alanine export: dltB; D-alanine transfer protein: dltD; D-alanine--poly(phosphoribitol) ligase subunit 2: dltC.
  D-Alanine + (GlcNAc)2 (Gro)2 (ManNAc)1 (Rib-ol)1 (*)1 (P)3 (PP-Und)1 => (Ala)1 (GlcNAc)2 (Gro)2 (ManNAc)1 (Rib-ol)1 (*)1 (P)3 (PP-Und)1. ATP + D-Alanine + G13178 <=> AMP + Diphosphate + G13179 (R12875, EC 6.1.1.13). Catalysed by D-alanine--poly(phosphoribitol) ligase subunit 1: HYI43_09460; membrane protein involved in D-alanine export: dltB; D-alanine transfer protein: dltD; D-alanine--poly(phosphoribitol) ligase subunit 2: dltC.
  UDP-N-acetyl-alpha-D-glucosamine => UDP-2-acetamido-4-dehydro-2,6-dideoxyglucose. UDP-N-acetyl-alpha-D-glucosamine <=> UDP-2-acetamido-4-dehydro-2,6-dideoxyglucose + H2O (R10266, EC 4.2.1.135). Catalysed by UDP-N-acetylglucosamine 4,6-dehydratase: HYI43_01740.
  UDP-D-glucose + 1,2-Diacyl-sn-glycerol => beta-Glc-DAG. UDP-D-glucose + 1,2-Diacyl-sn-glycerol <=> UDP + beta-Glc-DAG (R12898, EC 2.4.1.315). Catalysed by processive 1,2-diacylglycerol beta-glucosyltransferase: HYI43_09085.
  UDP-D-glucose + beta-Glc-DAG => Glc2-DAG. UDP-D-glucose + beta-Glc-DAG <=> UDP + Glc2-DAG (R12899, EC 2.4.1.315). Catalysed by processive 1,2-diacylglycerol beta-glucosyltransferase: HYI43_09085.
  Phosphatidylglycerol + Glc2-DAG => GroP-Glc2DAG. Phosphatidylglycerol + Glc2-DAG <=> 1,2-Diacyl-sn-glycerol + GroP-Glc2DAG (R12900, EC 2.7.8.20). Catalysed by lipoteichoic acid synthase: ltaS (HYI43_10090).
  Phosphatidylglycerol + GroP-Glc2DAG => Polyglycerolphosphate lipoteichoic acid. n Phosphatidylglycerol + GroP-Glc2DAG <=> n 1,2-Diacyl-sn-glycerol + Polyglycerolphosphate lipoteichoic acid (R12901). Catalysed by lipoteichoic acid synthase: ltaS.
  Phosphatidylglycerol + GroP-Gal-Glc-DAG => Polyglycerolphosphate lipoteichoic acid. n Phosphatidylglycerol + GroP-Gal-Glc-DAG <=> n 1,2-Diacyl-sn-glycerol + Polyglycerolphosphate lipoteichoic acid (R12813). Catalysed by lipoteichoic acid synthase: ltaS.

[Other genes on the map]
  HYI43_01805: LCP family protein [K01005; EC 2.7.8.-]
  HYI43_03525: LCP family protein [K01005; EC 2.7.8.-]
  HYI43_07180: LCP family protein [K01005; EC 2.7.8.-]
